Pathway: Cytoskeleton in muscle cells - Micromonospora cathayae
KEGG pathway mcay04820
Organism: Micromonospora cathayae (Prokaryotes > Bacteria > Actinomycetota > Micromonospora)
Projected from a reference pathway through KEGG orthologs, so not all of it need apply to this organism.
Only part of this genome's gene assignments is listed here.
Class: Cellular Processes > Cell motility

## Genes
eno (PVK37_05310): enolase 1/2/3 [K01689; EC 4.2.1.11]
eno (PVK37_10960): enolase 1/2/3 [K01689; EC 4.2.1.11]
